L-isoleucine biosynthesis in Sulfurospirillum halorespirans DSM 13726

Class: Amino-acid biosynthesis. Proteins placed by automatic annotation (unreviewed entries).

Sub-pathway: L-isoleucine from 2-oxobutanoate
Step 1 of 4: acetolactate synthase (EC 2.2.1.6). Genes: SHALO_1602 (A0A1D7TK52), SHALO_1601 (A0A1D7TKD6)
  2 pyruvate + H(+) = (2S)-2-acetolactate + CO2 [RHEA:25249]
Step 2 of 4: ketol-acid reductoisomerase (NADP(+)) (EC 1.1.1.86); ketol-acid reductoisomerase [NAD(P)(+)] (EC 1.1.1.383). Genes: ilvC (SHALO_1125, A0A1D7TIQ9)
  (2R)-2,3-dihydroxy-3-methylbutanoate + NADP(+) = (2S)-2-acetolactate + NADPH + H(+) [RHEA:22068]
  (2R,3R)-2,3-dihydroxy-3-methylpentanoate + NADP(+) = (S)-2-ethyl-2-hydroxy-3-oxobutanoate + NADPH + H(+) [RHEA:13493]
Step 3 of 4: dihydroxy-acid dehydratase (EC 4.2.1.9). Genes: ilvD (SHALO_0084, A0A1D7TFT8)
  (2R,3R)-2,3-dihydroxy-3-methylpentanoate = (S)-3-methyl-2-oxopentanoate + H2O [RHEA:27694]
  (2R)-2,3-dihydroxy-3-methylbutanoate = 3-methyl-2-oxobutanoate + H2O [RHEA:24809]
Step 4 of 4: branched-chain-amino-acid transaminase (EC 2.6.1.42). Genes: ilvE (SHALO_0225, A0A1D7TG75)
  L-isoleucine + 2-oxoglutarate = (S)-3-methyl-2-oxopentanoate + L-glutamate [RHEA:24801]
  L-valine + 2-oxoglutarate = 3-methyl-2-oxobutanoate + L-glutamate [RHEA:24813]
  L-leucine + 2-oxoglutarate = 4-methyl-2-oxopentanoate + L-glutamate [RHEA:18321]
